Organism: Szabonella alba. Proteins placed by automatic annotation (unreviewed entries).

Sub-pathway: L-leucine from 3-methyl-2-oxobutanoate
Step 1 of 4: 2-isopropylmalate synthase (EC 2.3.3.13). Genes: leuA (JL811_13040, A0A8K0VF33)
  3-methyl-2-oxobutanoate + acetyl-CoA + H2O = (2S)-2-isopropylmalate + CoA + H(+) [RHEA:21524]
Step 2 of 4: 3-isopropylmalate dehydratase (EC 4.2.1.33). Genes: leuD (JL811_18565, A0A8K0VCL9), leuD (JL811_14675, A0A8K0Y1R8), leuC (JL811_14680, A0A8K0Y2N8)
  (2R,3S)-3-isopropylmalate = (2S)-2-isopropylmalate [RHEA:32287]
Step 3 of 4: 3-isopropylmalate dehydrogenase (EC 1.1.1.85). Genes: leuB (JL811_07555, A0A8K0V7B4)
  (2R,3S)-3-isopropylmalate + NAD(+) = 4-methyl-2-oxopentanoate + CO2 + NADH [RHEA:32271]
Step 4 of 4: branched-chain-amino-acid transaminase (EC 2.6.1.42). Genes: ilvE (JL811_05495, A0A8K0VB61)
  L-leucine + 2-oxoglutarate = 4-methyl-2-oxopentanoate + L-glutamate [RHEA:18321]
  L-valine + 2-oxoglutarate = 3-methyl-2-oxobutanoate + L-glutamate [RHEA:24813]
  L-isoleucine + 2-oxoglutarate = (S)-3-methyl-2-oxopentanoate + L-glutamate [RHEA:24801]

Pathway: L-leucine biosynthesis (amino-acid biosynthesis) in Szabonella alba.
